Organism: Thiorhodococcus minor. Proteins placed by automatic annotation (unreviewed entries).

Member: ferredoxin:protochlorophyllide reductase (ATP-dependent) (EC 1.3.7.7). Genes: bchN (G3446_20465, A0A6M0K3C7), bchB (G3446_20460, A0A6M0K484), bchL (G3446_20450, A0A6M0K6J6)
  chlorophyllide a + oxidized 2[4Fe-4S]-[ferredoxin] + 2 ADP + 2 phosphate = protochlorophyllide a + reduced 2[4Fe-4S]-[ferredoxin] + 2 ATP + 2 H2O [RHEA:28202]

Pathway: bacteriochlorophyll biosynthesis (light-independent) (porphyrin-containing compound metabolism) in Thiorhodococcus minor.
